Fanconi anemia pathway - Crocuta crocuta (spotted hyena)
KEGG pathway ccru03460
Organism: Crocuta crocuta (spotted hyena) (Eukaryotes > Animals > Mammals > Carnivora)
The steps and any description are KEGG's general ones. This genome's genes are matched to them by orthology.
Only part of this genome's gene assignments is listed here.
Class: Genetic Information Processing > Replication and repair

[Interactions and regulation (reference wiring, genes placed by orthology)]
  ATR phosphorylates FANCI.
  WDR48 inhibits FANCL.
  TELO2 activates ATR.
  The complex of FANCL + FANCC + HES1 + FANCE + FANCF ubiquitinates FANCI.
  The complex of RMI1 + TOP3B/TOP3A binds RPA1/RPA3.
  BRCA2 activates RAD51.
  FAN1 activates MLH1.

[Genes]
  REV3L (144244601): DNA polymerase zeta [K02350; EC 2.7.7.7]
  TOP3B (144216511): DNA topoisomerase III [K03165; EC 5.6.2.1]
  TOP3A (144217335): DNA topoisomerase III [K03165; EC 5.6.2.1]
  POLH (144232156): DNA polymerase eta [K03509; EC 2.7.7.7]
  POLI (144242608): DNA polymerase iota [K03510; EC 2.7.7.7]
  POLK (144228109): DNA polymerase kappa [K03511; EC 2.7.7.7]
  RAD51 (144231970): DNA repair protein RAD51 [K04482]
  HES1 (144223677): hairy and enhancer of split 1 [K06054]
  ATR (144225504): serine/threonine-protein kinase ATR [K06640; EC 2.7.11.1]
  RPA1 (144219660): replication factor A1 [K07466]
  MLH1 (144223536): DNA mismatch repair protein MLH1 [K08734]
  BRCA2 (144222043): breast cancer 2 susceptibility protein [K08775]
  MUS81 (144227986): crossover junction endonuclease MUS81 [K08991; EC 3.1.22.-]
  FANCL (144233498): E3 ubiquitin-protein ligase FANCL [K10606; EC 2.3.2.27]
  RPA3 (144232489): replication factor A3 [K10740]
  ERCC4 (144239189): DNA excision repair protein ERCC-4 [K10848; EC 3.1.-.-]
  FANCC (144219491): fanconi anemia group C protein [K10890]
  FANCE (144224011): fanconi anemia group E protein [K10892]
  FANCF (144234736): fanconi anemia group F protein [K10893]
  FANCI (144240094): fanconi anemia group I protein [K10895]
  RMI1 (144219518): RecQ-mediated genome instability protein 1 [K10990]
  TELO2 (144230366): telomere length regulation protein [K11137]
  WDR48 (144239808): WD repeat-containing protein 48 [K15361]
  FAN1 (144230194): fanconi-associated nuclease 1 [K15363; EC 3.1.21.-, 3.1.4.1]
  POLN (144220335): DNA polymerase nu [K16618; EC 2.7.7.7]
